Organism: Devosia equisanguinis. Proteins placed by automatic annotation (unreviewed entries).

Sub-pathway: L-leucine from 3-methyl-2-oxobutanoate
Step 1 of 4: 2-isopropylmalate synthase (EC 2.3.3.13). Genes: leuA_2 (DEVEQU_02978, A0A3S4CF72)
  3-methyl-2-oxobutanoate + acetyl-CoA + H2O = (2S)-2-isopropylmalate + CoA + H(+) [RHEA:21524]
Step 2 of 4: 3-isopropylmalate dehydratase (EC 4.2.1.33). Genes: leuD (DEVEQU_00441, A0A3S4CQ20), leuC (DEVEQU_01606, A0A447IA86)
  (2R,3S)-3-isopropylmalate = (2S)-2-isopropylmalate [RHEA:32287]
Step 3 of 4: 3-isopropylmalate dehydrogenase (EC 1.1.1.85). Genes: leuB (DEVEQU_00447, A0A3S4CBE7)
  (2R,3S)-3-isopropylmalate + NAD(+) = 4-methyl-2-oxopentanoate + CO2 + NADH [RHEA:32271]
Step 4 of 4: branched-chain-amino-acid transaminase (EC 2.6.1.42). Genes: ilvE (DEVEQU_02707, A0A3S4CER5)
  L-leucine + 2-oxoglutarate = 4-methyl-2-oxopentanoate + L-glutamate [RHEA:18321]
  L-valine + 2-oxoglutarate = 3-methyl-2-oxobutanoate + L-glutamate [RHEA:24813]
  L-isoleucine + 2-oxoglutarate = (S)-3-methyl-2-oxopentanoate + L-glutamate [RHEA:24801]

Pathway: L-leucine biosynthesis (amino-acid biosynthesis) in Devosia equisanguinis.
